Oxidative phosphorylation - Stutzerimonas frequens
KEGG pathway psed00190
Organism: Stutzerimonas frequens (Prokaryotes > Bacteria > other Gammaproteobacteria > Stutzerimonas)
Projected from a reference pathway through KEGG orthologs, so not all of it need apply to this organism.
Only part of this genome's gene assignments is listed here.
Class: Metabolism > Energy metabolism

Reactions:
* Succinate + Quinone => Fumarate + Hydroquinone. Quinone + Succinate <=> Hydroquinone + Fumarate (R02164, EC 1.3.5.1). Catalysed by succinate dehydrogenase flavoprotein subunit: DM292_10115; succinate dehydrogenase iron-sulfur subunit: sdhB (DM292_10110); succinate dehydrogenase cytochrome b subunit: sdhC (DM292_10125); succinate dehydrogenase membrane anchor subunit: sdhD (DM292_10120).

Other genes on the map:
* ccoN (DM292_01480): cytochrome-c oxidase, cbb3-type subunit I [K00404; EC 7.1.1.9]
* ccoN (DM292_10255): cytochrome-c oxidase, cbb3-type subunit I [K00404; EC 7.1.1.9]
* ccoN (DM292_10270): cytochrome-c oxidase, cbb3-type subunit I [K00404; EC 7.1.1.9]
* ccoO (DM292_10260): cytochrome c oxidase cbb3-type subunit II [K00405]
* ccoO (DM292_10275): cytochrome c oxidase cbb3-type subunit II [K00405]
* ccoP (DM292_10265): cytochrome c oxidase cbb3-type subunit III [K00406]
* ccoP (DM292_10285): cytochrome c oxidase cbb3-type subunit III [K00406]
* petA (DM292_13955): ubiquinol-cytochrome c reductase iron-sulfur subunit [K00411; EC 7.1.1.8]
* DM292_12775: cytochrome bd-I oxidase subunit CydX [K00424; EC 7.1.1.7]
* DM292_12785: cytochrome bd-I ubiquinol oxidase subunit CydA [K00425; EC 7.1.1.7]
* cydB (DM292_10425): cytochrome d ubiquinol oxidase subunit II [K00426; EC 7.1.1.7]
* cydB (DM292_12780): cytochrome d ubiquinol oxidase subunit II [K00426; EC 7.1.1.7]
* ppk1 (DM292_15995): polyphosphate kinase 1 [K00937; EC 2.7.4.1]
* DM292_00840: inorganic diphosphatase [K01507; EC 3.6.1.1]
* DM292_19215: F0F1 ATP synthase subunit A [K02108]
* DM292_19220: F0F1 ATP synthase subunit C [K02110]
* DM292_03840: F0F1 ATP synthase subunit alpha [K02111; EC 7.1.2.2, 7.2.2.1]
* DM292_19235: ATP synthase subunit alpha [K02111; EC 7.1.2.2, 7.2.2.1]
* DM292_03805: F0F1 ATP synthase subunit beta [K02112; EC 7.1.2.2, 7.2.2.1]
* atpD (DM292_19245): F0F1 ATP synthase subunit beta [K02112; EC 7.1.2.2, 7.2.2.1]
* DM292_03845: H(+)-transporting ATPase [K02115]
* DM292_19345: protoheme IX farnesyltransferase [K02257; EC 2.5.1.141]
* DM292_19350: cytochrome B [K02259; EC 1.17.99.9]
* DM292_10540: cytochrome c oxidase subunit I [K02274; EC 7.1.1.9]
* ctaD (DM292_19380): cytochrome c oxidase subunit I [K02274; EC 7.1.1.9]
* coxB (DM292_10210): cytochrome c oxidase subunit II [K02275; EC 7.1.1.9]
* coxB (DM292_10545): cytochrome c oxidase subunit II [K02275; EC 7.1.1.9]
* coxB (DM292_17025): cytochrome c oxidase subunit II [K02275; EC 7.1.1.9]
* coxB (DM292_19385): cytochrome c oxidase subunit II [K02275; EC 7.1.1.9]
* DM292_10535: cytochrome c oxidase polypeptide III [K02276; EC 7.1.1.9]
* DM292_19370: cytochrome c oxidase subunit 3 [K02276; EC 7.1.1.9]
* DM292_10530: hypothetical protein [K02277; EC 7.1.1.9]
* ctaD (DM292_10215): cytochrome c oxidase subunit I [K15408; EC 7.1.1.9]
* ctaD (DM292_17030): cytochrome c oxidase subunit I [K15408; EC 7.1.1.9]

Modules complete in this genome:
* Cytochrome c oxidase, cbb3-type (M00156)
* Cytochrome bd ubiquinol oxidase (M00153)
* Succinate dehydrogenase, prokaryotes (M00149)
* Cytochrome bc1 complex respiratory unit (M00151)
* Cytochrome c oxidase, prokaryotes (M00155)
* F-type ATPase, prokaryotes and chloroplasts (M00157)
